CTP biosynthesis via de novo pathway in Trichoderma reesei QM6a

Class: Pyrimidine metabolism. Proteins placed by automatic annotation (unreviewed entries).

Sub-pathway: CTP from UDP
Step 2 of 2: CTP synthase (glutamine hydrolyzing) (EC 6.3.4.2). Genes: TRIREDRAFT_123457 (G0RSR7)
  UTP + L-glutamine + ATP + H2O = CTP + L-glutamate + ADP + phosphate + 2 H(+) [RHEA:26426]
